MapMan bin: Coenzyme metabolism > chlorophyll metabolism > chlorophyll biosynthesis > de novo phytyl-diphosphate biosynthesis > geranylgeranyl reductase (CHLP)
Species: Hordeum vulgare
Database: MapMan bin assignment (PLAZA 5.0)
Identifier: 7.13.1.8.1
Parent bin: Coenzyme metabolism > chlorophyll metabolism > chlorophyll biosynthesis > de novo phytyl-diphosphate biosynthesis

Genes assigned to this bin (2):
- Horvu_MOREX_6H01G471900
- Horvu_MOREX_3H01G242600
